# Ascorbate and aldarate metabolism - Nestor notabilis (Kea)
KEGG pathway nnt00053
Organism: Nestor notabilis (Kea) (Eukaryotes > Animals > Birds > Psittaciformes)
The steps and any description are KEGG's general ones. This genome's genes are matched to them by orthology.
Class: Metabolism > Carbohydrate metabolism

Ascorbate biosynthesis, animals, glucose-1P => ascorbate (module M00129, partly present)
1) D-Glucose 1-phosphate => UDP-glucose. UTP + D-Glucose 1-phosphate <=> Diphosphate + UDP-glucose (R00289, EC 2.7.7.9). Catalysed by UTP--glucose-1-phosphate uridylyltransferase: UGP2 (104412490).
2) UDP-glucose => UDP-glucuronate. UDP-glucose + H2O + 2 NAD+ <=> UDP-glucuronate + 2 NADH + 2 H+ (R00286, EC 1.1.1.22). Catalysed by UDPglucose 6-dehydrogenase: UGDH (104399034).
3) UDP-glucuronate <=> beta-D-Glucuronoside. UDP-glucuronate + ROH <=> UDP + beta-D-Glucuronoside (R01383, EC 2.4.1.17). Catalysed by glucuronosyltransferase: 104405476, UGT1A1 (104405477), 104408818, 104412468.
4) beta-D-Glucuronoside => D-Glucuronate. H2O + beta-D-Glucuronoside <=> D-Glucuronate + Alcohol (R01478, EC 3.2.1.31). Catalysed by klotho: KL (104407614).
5) D-Glucuronate <=> L-Gulonate. L-Gulonate + NADP+ <=> D-Glucuronate + NADPH + H+ (R01481, EC 1.1.1.2). Catalysed by alcohol dehydrogenase (NADP+): AKR1A1 (104400067).
6) L-Gulonate <=> L-Gulono-1,4-lactone. L-Gulono-1,4-lactone + H2O <=> L-Gulonate (R02933, EC 3.1.1.17). Catalysed by gluconolactonase: 104403129, 104403130.
7) L-Gulono-1,4-lactone => Ascorbate. L-Gulono-1,4-lactone + Oxygen <=> L-xylo-Hexulonolactone + Hydrogen peroxide (R03184, EC 1.1.3.8). Catalysed by L-gulonolactone oxidase: 104405264. Then: Ascorbate <=> L-xylo-Hexulonolactone (R00647). Non-enzymatic. Alternatively: L-Gulono-1,4-lactone + Oxygen <=> Ascorbate + Hydrogen peroxide (R10053, EC 1.1.3.8). Catalysed by L-gulonolactone oxidase: 104405264.

Further reactions
* UDP-glucuronate => D-Glucuronate. UDP-glucuronate + H2O <=> UDP + D-Glucuronate (R08615, EC 2.4.1.17). Catalysed by glucuronosyltransferase: 104405476, UGT1A1, 104408818, 104412468.
* D-Glucuronolactone <=> D-Glucarate. D-Glucuronolactone + NAD+ + 2 H2O <=> D-Glucarate + NADH + H+ (R02957, EC 1.2.1.3). Catalysed by aldehyde dehydrogenase (NAD+): ALDH3A2 (104404334), ALDH2 (104412243); aldehyde dehydrogenase family 9 member A1: ALDH9A1 (104402409); aldehyde dehydrogenase family 7 member A1: ALDH7A1 (104404083).
* 2,5-Dioxopentanoate <=> 2-Oxoglutarate. 2,5-Dioxopentanoate + NADP+ + H2O <=> 2-Oxoglutarate + NADPH + H+ (R00264, EC 1.2.1.3). Catalysed by aldehyde dehydrogenase (NAD+): ALDH3A2, ALDH2.
